Organism: Rattus norvegicus (translated from human by orthology)
Evidence: text mining, prediction, high-throughput screens or automatic expansion of pathway diagrams; not curated as such by hand

Text-mined or predicted regulation:
1. A0A8I5ZMQ8 represses transcription of [this gene product] [ORegAnno, PAZAR, DoRothEA confidence D; PMID 22951020]
2. A6HAA1 induces transcription of [this gene product] [ExTRI; PMID 16752178]
3. A6HB98 induces transcription of [this gene product] [ExTRI; PMID 15820101]
4. A6JNM5 induces transcription of [this gene product] [ExTRI; PMID 15820101]
5. Hr induces transcription of [this gene product] [ExTRI; PMID 20026302]
6. Irf1 induces transcription of [this gene product] [ExTRI; PMID 1431317]
7. Irf2 induces transcription of [this gene product] [ExTRI; PMID 1431317]
8. Sp1 (Transcription factor Sp1) induces transcription of [this gene product] [ExTRI; PMID 1390623]
9. Transcription factors without a cited paper, each regulates transcription of [this gene product]: A0A0G2JSI8, Cebpb, Rara [RegNetwork, TRED, DoRothEA confidence D]; Egr1, Gata3, Tfap2c [PAZAR, DoRothEA confidence D]

Target: Ugt1a8
Identifier: A6JQH6